MapMan bin: RNA biosynthesis > transcriptional regulation > transcription factor (PHD)
Species: Davidia involucrata
Database: MapMan bin assignment (PLAZA 5.0)
Identifier: 15.5.29
Parent bin: RNA biosynthesis > transcriptional regulation

Genes assigned to this bin (12):
Dinv22066 Dinv36206 Dinv22150 Dinv12534 Dinv26829 Dinv20497 Dinv29413 Dinv20545 Dinv05358 Dinv12537 Dinv28177 Dinv29412
